Organism: Rattus norvegicus (translated from human by orthology)
Evidence: text mining, prediction, high-throughput screens or automatic expansion of pathway diagrams; not curated as such by hand

Text-mined or predicted regulation:
1. Transcription factors without a cited paper, each regulates transcription of [this gene product]: A0A8I5ZMQ8, E2f4, Ets1, Fos, Foxa1, Foxp1, Hnf4a, Tfap2c [PAZAR, DoRothEA confidence D]

Target: Gde1
Identifier: M0R5Q9